Pathway: retromer-mediated pathway
Species: Canis lupus familiaris
Database: Rat Genome Database Pathway Ontology annotations
Description: The retromer complex is an important system for the selective cargo sorting for the endosome export pathways, primarily via the retrograde, but also the recycling pathway.
Identifier: PW:0002430
Parent terms: is a endosomal sorting pathway; part of endosome export pathway
Child terms with annotated genes: altered retromer-mediated pathway (2)
Evidence codes: ISO sequence orthology

Genes annotated directly (18):
- ANKRD27 (ankyrin repeat domain 27): ISO PMID:25619244
- DNAJC13 (DnaJ heat shock protein family (Hsp40) member C13): ISO PMID:25619244
- EHD1 (EH domain containing 1): ISO PMID:25619244
- SNX1 (sorting nexin 1): ISO PMID:25619244
- SNX2 (sorting nexin 2): ISO PMID:25619244
- SNX27 (sorting nexin 27): ISO PMID:25619244
- SNX3 (sorting nexin 3): ISO PMID:25619244
- SNX5 (sorting nexin 5): ISO PMID:25619244
- SNX6 (sorting nexin 6): ISO PMID:25619244
- TBC1D5 (TBC1 domain family member 5): ISO PMID:25619244
- VPS26A (VPS26, retromer complex component A): ISO PMID:25619244
- VPS26B (VPS26, retromer complex component B): ISO PMID:25619244
- VPS29 (VPS29 retromer complex component): ISO PMID:25619244
- VPS35 (VPS35 retromer complex component): ISO PMID:25619244
- WASHC1 (WASH complex subunit 1): ISO PMID:25619244
- WASHC3 (WASH complex subunit 3): ISO PMID:25619244
- WASHC4 (WASH complex subunit 4): ISO PMID:25619244
- WASHC5 (WASH complex subunit 5): ISO PMID:25619244
